AGORA2 Bacillus massilioanorexius AP8: Citric acid cycle
Organism: Bacillus massilioanorexius AP8
21 reactions and 19 genes.

1. aconitase (half-reaction A, Citrate hydro-lyase) (ACONTa), EC 4.2.1.3
   Citrate ⇌ cis-Aconitate + H2O  (cytosol)
   Genes: BN349_RS09995 and unknown gene

2. aconitase (half-reaction B, Isocitrate hydro-lyase) (ACONTb), EC 4.2.1.3
   cis-Aconitate + H2O ⇌ Isocitrate  (cytosol)
   Genes: BN349_RS09995 and unknown gene

3. Isocitrate lyase (ICL), EC 4.1.3.1
   Isocitrate → glyoxylate + Succinate  (cytosol)
   Genes: BN349_RS08080

4. succinate dehydrogenase (SUCD1), EC 1.3.5.2
   FAD + Succinate ⇌ FADH2 + Fumarate  (cytosol)
   Genes: BN349_RS13415 and BN349_RS13410 and BN349_RS13420

5. fumarate reductase (FRD2), EC 1.3.99.1
   Fumarate + Menaquinol 8 → Menaquinone 8 + Succinate  (cytosol)
   Genes: BN349_RS13415 or unknown genes and BN349_RS13420 and unknown genes or (BN349_RS13410 and BN349_RS13415)

6. Malate dehydrogenase (menaquinone 8 as acceptor) (MDH3), EC 1.1.5.4
   L-malate + Menaquinone 8 → Menaquinol 8 + Oxaloacetate  (cytosol)
   Genes: BN349_RS02015

7. Malate Dehydrogenase (MDH), EC 1.1.1.299, 1.1.1.37
   L-malate + NAD+ ⇌ H+ + NADH + Oxaloacetate  (cytosol)
   Genes: BN349_RS02650 or BN349_RS13650

8. Oxaloacetate synthase, reversible (OAASr), EC 2.3.3.1, 2.3.3.3, 4.1.3.7
   Citrate + CoA + H+ ⇌ Acetyl-CoA + H2O + Oxaloacetate  (cytosol)
   Genes: BN349_RS03395 or BN349_RS13660

9. phosphoenolpyruvate carboxykinase (PPCK), EC 4.1.1.49
   ATP + Oxaloacetate → ADP + CO2 + Phosphoenolpyruvate  (cytosol)
   Genes: BN349_RS19200

10. succinate dehydrogenase (irreversible) (SUCDi), EC 1.3.5.2
   Ubiquinone-8 + Succinate → Fumarate + Ubiquinol-8  (cytosol)
   Genes: BN349_RS13415 or unknown genes and BN349_RS13420 and unknown genes or (BN349_RS13410 and BN349_RS13415)

11. fumarate reductase (FRD3), EC 1.3.99.1
   2-Demethylmenaquinol 8 + Fumarate → 2-Demethylmenaquinone 8 + Succinate  (cytosol)
   Genes: BN349_RS13415 or (unknown gene and BN349_RS13420 and unknown genes or (BN349_RS13415 and BN349_RS13410)

12. succinyl-CoA synthetase (ADP-forming) (SUCOAS), EC 6.2.1.5
   ATP + CoA + Succinate ⇌ ADP + phosphate + Succinyl-CoA  (cytosol)
   Genes: BN349_RS10800 and BN349_RS10795

13. 2-oxoglutarate synthase (rev) (OOR2r), EC 1.2.7.3
   CO2 + Reduced ferredoxin + Succinyl-CoA ⇌ 2-Oxoglutarate + CoA + Oxidized ferredoxin + H+  (cytosol)
   Genes: BN349_RS10310 or BN349_RS10305

14. 2-oxoglutarate dehydrogenase (r0163c), EC 1.2.4.2
   2-Oxoglutarate + H+ + Thiamine diphosphate → 3-Carboxy-1-hydroxypropyl-ThPP + CO2  (cytosol)
   Genes: BN349_RS08215

15. 3-Carboxy-1-hydroxypropyl-ThPP:lipoamide (3CARLPDH), EC 1.2.4.2
   3-Carboxy-1-hydroxypropyl-ThPP + lipoamide ⇌ S-Succinyldihydrolipoamide + Thiamine diphosphate  (cytosol)
   Genes: BN349_RS08215

16. succinyl-CoA:enzyme N6-(dihydrolipoyl)lysine S-succinyltransferase, irreversible (r0556ci)
   dihydrolipoamide + Succinyl-CoA → S-Succinyldihydrolipoamide + CoA  (cytosol)
   Genes: BN349_RS08210

17. fumarate reductase (FRD7), EC 1.3.99.1
   Fumarate + Ubiquinol-8 → Ubiquinone-8 + Succinate  (cytosol)

18. Fumarase (FUM), EC 4.2.1.2
   Fumarate + H2O ⇌ L-malate  (cytosol)
   Genes: BN349_RS16560 or BN349_RS03675

19. (S)-Malate:FAD oxidoreductase, irreversible (MALFADOi)
   FAD + L-malate → FADH2 + Oxaloacetate  (cytosol)
   Genes: BN349_RS02015

20. Malate dehydrogenase (ubiquinone 8 as acceptor) (MDH2), EC 1.1.5.4
   L-malate + Ubiquinone-8 → Oxaloacetate + Ubiquinol-8  (cytosol)
   Genes: BN349_RS02015

21. succinate dehyrdogenase (SUCD4), EC 1.3.99.1
   FADH2 + Ubiquinone-8 ⇌ FAD + Ubiquinol-8  (cytosol)
   Genes: (BN349_RS13415 and BN349_RS13410) or BN349_RS13420